MapMan bin: Cytoskeleton organisation > plastid movement > accessory motility factor (KAC)
Species: Avicennia marina
Database: MapMan bin assignment (PLAZA 5.0)
Identifier: 20.5.2
Parent bin: Cytoskeleton organisation > plastid movement

Genes assigned to this bin (1):
- MSTRG.15690
